Glutathione metabolism in Pontibacter mangrovi

Class: Sulfur metabolism. Proteins placed by automatic annotation (unreviewed entries).

Member: glutathione gamma-glutamate hydrolase (EC 3.4.19.13); gamma-glutamyltransferase (EC 2.3.2.2). Genes: ggt (FJM65_15055, A0A501W394), ggt (FJM65_12915, A0A501W3A8)
  an S-substituted glutathione + H2O = an S-substituted L-cysteinylglycine + L-glutamate [RHEA:59468]
  glutathione + H2O = L-cysteinylglycine + L-glutamate [RHEA:28807]
  an N-terminal (5-L-glutamyl)-[peptide] + an alpha-amino acid = 5-L-glutamyl amino acid + an N-terminal L-alpha-aminoacyl-[peptide] [RHEA:23904]
